Organism: Eucalyptus grandis
Source: EgrandisCyc enzyme list, placed on PMN pathways by enzyme name (computationally predicted pathway/genome database)

Reactions in order:
1. UDP-α-D-glucose + (+)-secoisolariciresinol => (+)-secoisolariciresinol monoglucoside + UDP + H+ (EC 2.4.1.-)
   enzyme: (+)-secoisolariciresinol glucosyltransferase, encoded by Eucgr.K02355, Eucgr.K02352, Eucgr.K02353
2. UDP-α-D-glucose + (+)-secoisolariciresinol monoglucoside => (+)-secoisolariciresinol diglucoside + UDP + H+ (EC 2.4.1.-)
   enzyme: (+)-secoisolariciresinol monoglucoside glucosyltransferase, encoded by Eucgr.K02355, Eucgr.K02352, Eucgr.K02353

Genes (3): Eucgr.K02355, Eucgr.K02352, Eucgr.K02353

This is the pathway (+)-secoisolariciresinol diglucoside biosynthesis

Identifier: PWY-7487
Pathway class: Glycosylation; Lignan Biosynthesis
Linked pathways: (+)-secoisolariciresinol -> matairesinol biosynthesis
Expected taxonomic range: Magnoliopsida
Expected taxonomic range: Magnoliopsida
References: PMID 19779640, 20003621, 22568875, 17870138, 18248594, 1956133, 21443631, 16415215, 24429845, 12162547, 15949826, 20514607, 24678929

Summary (from the reference record of this pathway):
Secoisolariciresinol diglucoside is an lignan glucoside mainly found in flax (Linum usutatissimum) or more specifically in flax seeds [PMID 19779640]. This lignan diglucoside is associated with numerous health benefits for humans due to its influence on hormone balance, antioxidant activity and effects on the activity of certain enzymes involved in lipid and glucose metabolism [PMID 20003621]. It is also a precursor to diversified lignans, e.g. the phytoestrogen enterolactol [PMID 24429845]. Glucosylation represents one of the key modifications in the biosynthesis of secondary metabolites and is often catalyzed by UDP-glucose dependent glucosyltransferases (UGT's) [PMID 21443631] which belong to the family 1 of the superfamily of glycosyltransferases [PMID 16415215]. The genome of flax appears to host about 137 UGT's [PMID 22568875] but only comparably few have been characterized and their molecular function confirmed (see podophyllotoxin glucosides metabolism, [PMID 17870138]; sesaminol glucoside biosynthesis, [PMID 18248594, 19561332]). The (+)-secoisolariciresinol diglucoside differs from other lignan di-, and triglucosides, for instance (+)-sesaminol 2-O-β-D-gentiobioside and (+)-sesaminol 2-O-β-D-gentiotrioside (see sesaminol glucoside biosynthesis) in structure and biosynthetic genesis. Whereas the sesaminol di- and triglucoside originate from (+)-pinoresinol (see matairesinol biosynthesis) via (+)-sesamin (see sesamin biosynthesis), (+)-secoisolariciresinol diglucoside stems from the (-) enatiomer, i.e. (-)-pinoresinol of the matairesinol biosynthesis pathway. Lignans show a high diversity, their biosynthesis is often enantiomer-specific [PMID 15949826, 20514607] and even differ between the various organs of a plant [PMID 12162547]. The formation of (+)-secoisolariciresinol diglucoside is realized by the consecutive glucosylation via (+)-secoisolariciresinol monoglucoside which is catalyzed in flax by the (+)-secoisolariciresinol glucosyltransferase [PMID 24678929].
